Photosystem I in Seonamhaeicola S2-3

Genome GCF_001971785.1 (Bacteroidota); 2 of 17 orthologous groups present.

- Ycf3, Photosystem I assembly protein Ycf3, contains TPR repeats (COG5713): BWZ22_RS06195 (WP_076698702.1, 252 aa)
- Ycf37, Photosystem I assembly protein Ycf37, contains TPR repeats (COG5714): BWZ22_RS04740 (WP_083692191.1, 610 aa)
Not found in this genome: PsaA (COG5701), PsaB (COG5702), PsaC (COG5703), PsaD (COG5704), PsaE (COG5705), PsaF (COG5706), PsaI (COG5707), PsaJ (COG5708), PsaK (COG5709), PsaL (COG5710), PsaM (COG5711), Ycf4 (COG5712), Ycf33 (COG5715), LHCA5 (COG5743), PsaX (COG5745)
